MapMan bin: RNA processing > mRNA silencing > miRNA pathway > miRNA uridylation and cytidylation > uridylyltransferase (HESO1)
Species: Lonicera japonica
Database: MapMan bin assignment (PLAZA 5.0)
Identifier: 16.9.2.9.1
Parent bin: RNA processing > mRNA silencing > miRNA pathway > miRNA uridylation and cytidylation

Genes assigned to this bin (2):
- Lj1C943T2
- Lj8C79T13
